L-asparagine biosynthesis in Dinothrombium tinctorium

Class: Amino-acid biosynthesis. Proteins placed by automatic annotation (unreviewed entries).

Sub-pathway: L-asparagine from L-aspartate (L-Gln route)
Step 1 of 1: asparagine synthase (glutamine-hydrolyzing) (EC 6.3.5.4). Genes: B4U79_07546 (A0A3S3QPX3)
  L-aspartate + L-glutamine + ATP + H2O = L-asparagine + L-glutamate + AMP + diphosphate + H(+) [RHEA:12228]
